AGORA2 Eubacterium dolichum DSM 3991: Glycine, serine, alanine, and threonine metabolism
Organism: Eubacterium dolichum DSM 3991
13 reactions and 13 genes.

reaction | equation | compartment | EC | gene rule | PMID
L-2-amino-3-oxobutanoate decarboxylation (spontaneous) | L-2-amino-3-oxobutanoic acid + H+ -> ammonioacetone + CO2 | cytosol | 1.1.1.381 | - | -
aspartate kinase, irreversible | L-aspartate + ATP -> 4-Phospho-L-aspartate + ADP | cytosol | - | 428127.7.2061.peg or 428127.7.476.peg | -
aspartate-semialdehyde dehydrogenase | L-Aspartate 4-semialdehyde + NADP+ + phosphate <-> 4-Phospho-L-aspartate + H+ + NADPH | cytosol | 1.2.1.11 | 428127.7.2060_2.peg | -
homoserine dehydrogenase (NADH) | L-homoserine + NAD+ <-> L-Aspartate 4-semialdehyde + H+ + NADH | cytosol | 1.1.1.3 | 428127.7.2062.peg | -
homoserine dehydrogenase (NADPH) | L-homoserine + NADP+ <-> L-Aspartate 4-semialdehyde + H+ + NADPH | cytosol | 1.1.1.3 | 428127.7.2062.peg | -
homoserine kinase | ATP + L-homoserine -> ADP + H+ + O-phosphonato-L-homoserine(2-) | cytosol | 2.7.1.39 | 428127.7.2064_6.peg | -
Threonine Synthase | H2O + O-phosphonato-L-homoserine(2-) -> phosphate + L-threonine | cytosol | 4.2.3.1 | 428127.7.2063.peg | -
Threonine aldolase | L-threonine -> Acetaldehyde + Glycine | cytosol | - | 428127.7.1753.peg | -
Glycine Hydroxymethyltransferase, Reversible | L-serine + 5,6,7,8-Tetrahydrofolate <-> Glycine + H2O + 5,10-Methylenetetrahydrofolate | cytosol | 2.1.2.1 | 428127.7.760.peg | -
L-Threonine Deaminase | L-threonine -> 2-Oxobutanoate + Ammonium | cytosol | 4.3.1.19 | 428127.7.1265_1.peg | -
3-Phospho-D-glycerateNAD+ 2-oxidoreductase | 3-Phospho-D-glycerate + NAD+ <-> 3-phosphonatooxypyruvate(3-) + H+ + NADH | cytosol | 1.1.1.95 | 428127.7.243.peg or 428127.7.347.peg or 428127.7.693.peg | -
Phosphoserine Transaminase | 3-phosphonatooxypyruvate(3-) + L-glutamate -> 2-Oxoglutarate + O-Phospho-L-serine | cytosol | 2.6.1.52 | 428127.7.242_2.peg | -
Phosphoserine Phosphatase (L-Serine) | H2O + O-Phospho-L-serine -> phosphate + L-serine | cytosol | 3.1.3.3 | - | -